Thiamine diphosphate biosynthesis in Pontibacillus chungwhensis BH030062

Class: Cofactor biosynthesis. Proteins placed by automatic annotation (unreviewed entries).

Sub-pathway: 4-methyl-5-(2-phosphoethyl)-thiazole from 5-(2-hydroxyethyl)-4-methylthiazole
Step 1 of 1: hydroxyethylthiazole kinase (EC 2.7.1.50). Genes: thiM (N780_01550, A0A0A2UWG4)
  5-(2-hydroxyethyl)-4-methylthiazole + ATP = 4-methyl-5-(2-phosphooxyethyl)-thiazole + ADP + H(+) [RHEA:24212]

Sub-pathway: thiamine phosphate from 4-amino-2-methyl-5-diphosphomethylpyrimidine and 4-methyl-5-(2-phosphoethyl)-thiazole
Step 1 of 1: thiamine phosphate synthase (EC 2.5.1.3). Genes: thiE (N780_01555, A0A0A2VF53)
  4-methyl-5-(2-phosphooxyethyl)-thiazole + 4-amino-2-methyl-5-(diphosphooxymethyl)pyrimidine + H(+) = thiamine phosphate + diphosphate [RHEA:22328]
  2-[(2R,5Z)-2-carboxy-4-methylthiazol-5(2H)-ylidene]ethyl phosphate + 4-amino-2-methyl-5-(diphosphooxymethyl)pyrimidine + 2 H(+) = thiamine phosphate + CO2 + diphosphate [RHEA:47844]
  2-(2-carboxy-4-methylthiazol-5-yl)ethyl phosphate + 4-amino-2-methyl-5-(diphosphooxymethyl)pyrimidine + 2 H(+) = thiamine phosphate + CO2 + diphosphate [RHEA:47848]

Not placed at a step:
Member: tRNA uracil 4-sulfurtransferase (EC 2.8.1.4). Genes: thiI (N780_06300, A0A0A2UPD0)
  [ThiI sulfur-carrier protein]-S-sulfanyl-L-cysteine + a uridine in tRNA + 2 reduced [2Fe-2S]-[ferredoxin] + ATP + H(+) = [ThiI sulfur-carrier protein]-L-cysteine + a 4-thiouridine in tRNA + 2 oxidized [2Fe-2S]-[ferredoxin] + AMP + diphosphate [RHEA:24176]
  [ThiS sulfur-carrier protein]-C-terminal Gly-Gly-AMP + S-sulfanyl-L-cysteinyl-[cysteine desulfurase] + AH2 = [ThiS sulfur-carrier protein]-C-terminal-Gly-aminoethanethioate + L-cysteinyl-[cysteine desulfurase] + A + AMP + 2 H(+) [RHEA:43340]
Member: aminopyrimidine aminohydrolase (EC 3.5.99.2). Genes: N780_01540 (A0A0A2UVD3)
  4-amino-5-aminomethyl-2-methylpyrimidine + H2O = 4-amino-5-hydroxymethyl-2-methylpyrimidine + NH4(+) [RHEA:31799]
  thiamine + H2O = 5-(2-hydroxyethyl)-4-methylthiazole + 4-amino-5-hydroxymethyl-2-methylpyrimidine + H(+) [RHEA:17509]
